Valine, leucine, and isoleucine metabolism in Micrococcus lylae NBRC 15355
Subsystem of EMBL GEMs Micrococcus lylae NBRC 15355, a genome-scale metabolic model of Micrococcus lylae NBRC 15355. It holds 18 reactions and 14 genes.
The model file names no subsystems; reactions are grouped by the subsystem or pathway that their identifiers have in BiGG, VMH, KEGG or MetaCyc, so a group may be only a fragment of its pathway.

1. 3-hydroxyisobutyryl-CoA hydrolase, EC 3.1.2.4
   H2O + (S)-3-Hydroxyisobutyryl-CoA → CoA + H+ + 3-Hydroxy-2-methylpropanoate  (cytosol)
   Genes: WP_082740139.1

2. 3-hydroxyisobutyrate dehydrogenase, EC 1.1.1.35
   NAD+ + 3-Hydroxy-2-methylpropanoate → H+ + NADH + (S)-Methylmalonate semialdehyde  (cytosol)
   Genes: WP_067190878.1

3. Acetolactate synthase, EC 2.2.1.6
   H+ + 2 Pyruvate → (S)-2-Acetolactate + CO2  (cytosol)
   Genes: WP_067188791.1 and WP_067188793.1

4. Ketol-acid reductoisomerase (2,3-dihydroxy-3-methylbutanoate), EC 1.1.1.86
   (R)-2,3-Dihydroxy-3-methylbutanoate + NADP+ ⇌ (S)-2-Acetolactate + H+ + NADPH  (cytosol)
   Genes: WP_067188789.1

5. Acyl CoA dehydrogenase  isobutyryl CoA, EC 1.3.99.2
   O2 + 2 Isobutyryl-CoA → 2 H2O + 2 2-Methylprop-2-enoyl-CoA  (cytosol)
   Genes: WP_067189798.1 or WP_082739592.1

6. Dihydroxy-acid dehydratase (2,3-dihydroxy-3-methylbutanoate), EC 4.2.1.9
   (R)-2,3-Dihydroxy-3-methylbutanoate → 3-Methyl-2-oxobutanoate + H2O  (cytosol)
   Genes: WP_067188794.1

7. 2-isopropylmalate synthase, EC 2.3.3.13
   3-Methyl-2-oxobutanoate + Acetyl-CoA + H2O → 3-Carboxy-3-hydroxy-4-methylpentanoate + CoA + H+  (cytosol)
   Genes: WP_067191920.1

8. 2-isopropylmalate hydratase, EC 4.2.1.33
   2-Isopropylmaleate + H2O ⇌ 3-Carboxy-3-hydroxy-4-methylpentanoate  (cytosol)
   Genes: WP_067188762.1 and WP_067188764.1

9. Valine transaminase, EC 2.6.1.6
   2-Oxoglutarate + L-Valine ⇌ 3-Methyl-2-oxobutanoate + L-Glutamate  (cytosol)
   Genes: WP_067188781.1

10. Isoleucine transaminase, EC 2.6.1.42
   2-Oxoglutarate + L-Isoleucine ⇌ (S)-3-Methyl-2-oxopentanoate + L-Glutamate  (cytosol)
   Genes: WP_067188781.1

11. Leucine transaminase, EC 2.6.1.67
   2-Oxoglutarate + L-Leucine ⇌ 4-Methyl-2-oxopentanoate + L-Glutamate  (cytosol)
   Genes: WP_067188781.1

12. 3-isopropylmalate dehydrogenase, EC 1.1.1.85
   3-Carboxy-2-hydroxy-4-methylpentanoate + NAD+ → 3-Carboxy-4-methyl-2-oxopentanoate + H+ + NADH  (cytosol)
   Genes: WP_067188783.1

13. 2-Oxo-4-methyl-3-carboxypentanoate decarboxylation, EC 1.1.1.85
   3-Carboxy-4-methyl-2-oxopentanoate + H+ → 4-Methyl-2-oxopentanoate + CO2  (cytosol)
   Genes: none (spontaneous)

14. 3-isopropylmalate dehydratase, EC 4.2.1.33
   3-Carboxy-2-hydroxy-4-methylpentanoate ⇌ 2-Isopropylmaleate + H2O  (cytosol)
   Genes: WP_067188762.1 and WP_067188764.1

15. L-threonine deaminase, EC 4.3.1.19
   L-Threonine → 2-Oxobutanoate + Ammonium  (cytosol)
   Genes: WP_082739466.1

16. 2-aceto-2-hydroxybutanoate synthase, EC 2.2.1.6
   2-Oxobutanoate + H+ + Pyruvate → (S)-2-Aceto-2-hydroxybutanoate + CO2  (cytosol)

17. Ketol-acid reductoisomerase (2-Acetolactate), EC 1.1.1.86
   (S)-2-Aceto-2-hydroxybutanoate + H+ + NADPH ⇌ (R)-2,3-Dihydroxy-3-methylpentanoate + NADP+  (cytosol)
   Genes: WP_067188789.1

18. Dihydroxy-acid dehydratase (2,3-dihydroxy-3-methylpentanoate), EC 4.2.1.9
   (R)-2,3-Dihydroxy-3-methylpentanoate → (S)-3-Methyl-2-oxopentanoate + H2O  (cytosol)